One subsystem of 1445614.3 (emmamglass/ProbioticsAndWomensHealth), a genome-scale metabolic model of Actinotignum sanguinis: 6 reactions and 1 gene.
The model file names no subsystems; reactions are grouped by the subsystem or pathway that their identifiers have in BiGG, VMH, KEGG or MetaCyc, so a group may be only a fragment of its pathway.
The model names genes by KEGG entries, such as asg:FB03_02920. These are probably homologs, not this organism's own genes.

- 2-(2'-Methylthio)ethylmalate <=> 3-(2'-Methylthio)ethylmalate in the cytosol. 2-(2'-methylthio)ethylmalate hydroxymutase (EC 5.4.4.-), encoded by asg:FB03_02920.
- 2-(7'-Methylthio)heptylmalate <=> 3-(7'-Methylthio)heptylmalate in the cytosol. 2-(3'-methylthio)heptylmalate hydroxymutase (EC 5.4.4.-), encoded by asg:FB03_02920.
- 2-(4'-Methylthio)butylmalate <=> 3-(4'-Methylthio)butylmalate in the cytosol. 2-(3'-methylthio)butylmalate hydroxymutase (EC 5.4.4.-), encoded by asg:FB03_02920.
- 2-(5'-Methylthio)pentylmalate <=> 3-(5'-Methylthio)pentylmalate in the cytosol. 2-(3'-methylthio)pentylmalate hydroxymutase (EC 5.4.4.-), encoded by asg:FB03_02920.
- 2-(6'-Methylthio)hexylmalate <=> 3-(6'-Methylthio)hexylmalate in the cytosol. 2-(3'-methylthio)hexylmalate hydroxymutase (EC 5.4.4.-), encoded by asg:FB03_02920.
- 2-(3'-Methylthio)propylmalate <=> 3-(3'-Methylthio)propylmalate in the cytosol. 2-(3'-methylthio)propylmalate hydroxymutase (EC 5.4.4.-), encoded by asg:FB03_02920.

Subsystem: Glucosinolate biosynthesis